miRNA regulation of DNA damage response
Gallus gallus pathway, WikiPathways WP1530
This pathway was inferred from Homo sapiens pathway WP1530.gpml (WP1530_r124175) with a 81.0% conversion rate.
Classified as: microRNA pathway; DNA repair pathway

This is the first of two pathways which deals with the DNA damage response. It comprises two central gene products (ATM and ATR) influenced by different sources of DNA damage (in blue). The two central genes can both be divides into their most important genes. For the ATM pathway these are TP53 and CHEK2, while CHEK1 is most important for the ATR pathway.
The goal of this first pathway is to provide an overview of the most important gene products, processes and changes in cell condition elicited by the DNA damage response while keeping it clear and understandable.
Also some microRNAs are implemented to visualize the possible effects they can induce. By doing so a better understanding of the role microRNA play in the DNA damage response might arise.

All processes take place in the cytoplasm, except when mentioned differently.

Proteins on this pathway have targeted assays available via the [https://assays.cancer.gov/available_assays?wp_id=WP1530 CPTAC Assay Portal].

Steps of the pathway:
- Endogenous: Collapsed replication forks Single stranded DNA replication breaks Free radicals (ROS) -> Double-strand breaks (PMID 15668327)
- Double-strand breaks -> Bulky DNA lesion
- Double-strand breaks -> Chromatin alteration
- Double-strand breaks -> ATR
- Bulky DNA lesion -> Blocked replication (PMID 15343279)
- Bulky DNA lesion -> Blocked transcription (PMID 15343279)
- Blocked replication -> ATR (PMID 15343279)
- ATR -> BRCA1
- ATR -> H2AX
- ATR -> CHEK1
- BRCA1 -> DNA repair (dashed line)
- H2AX -> DNA repair (dashed line)
- CHEK1 -| TLK2:TLK1 complex
- CHEK1 -> ABL1 (PMID 18004398, 17568790, 16805667, 17943134, 15688066, 17128209, 17380161, 17768402)
- CHEK1 -| CDC25C
- CHEK1 -| CDC25A (PMID 17568790, 16921403, 15339658, 17060944, 15545627)
- TLK2:TLK1 complex -> Chromatin remodelling (dashed line)
- ABL1 -> RAD52 (PMID 18004398, 17568790, 16805667, 17943134, 15688066, 17128209, 17380161, 17768402)
- ABL1 -> RAD51 (PMID 18004398, 17568790, 16805667, 17943134, 15688066, 17128209, 17380161, 17768402)
- RAD52 -> DNA repair (PMID 18004398, 17568790, 16805667, 17943134, 15688066, 17128209, 17380161, 17768402)
- RAD51 -> DNA repair (PMID 18004398, 17568790, 16805667, 17943134, 15688066, 17128209, 17380161, 17768402)
- CDC25C -> G2/M Checkpoint (dashed line)
- CDC25A -> CCND3:CCND1:CCND2:CDK5:CDK6:CDK4 complex
- CCND3:CCND1:CCND2:CDK5:CDK6:CDK4 complex -| CDK2:CCNE2:CCNE1 complex
- Blocked transcription -> ATR (PMID 15343279)
- Chromatin alteration -> ATM
- ATM <-> NBN:RAD50:MRE11 complex
- ATM -> TP53 (PMID 14993903)
- ATM -> BRCA1
- ATM -> H2AX
- ATM -> FANCD2
- ATM -> CHEK2 (PMID 14993903)
- ATM -> CREB1
- ATM -> SMC1A
- TP53 -> TP53AIP1:PMAIP1:BAX:BBC3 complex
- TP53 -> PIDD:FAS:TNFRSF18 complex
- TP53 -> GADD45B:GADD45A:GADD45G:DDB2:SESN1:RRM2B complex
- TP53 -> hsa-mir-143/145
- TP53 -> hsa-mir-34b/34c
- TP53 -> SFN
- TP53 -> DNA damage ATM dependent (dashed line)
- TP53 -> CDKN1A
- TP53 -| AKT1
- TP53 -> miR-143/145 polycistron (PMID 19202062)
- TP53 -| 2xCCNB1:CCNB3 complex
- TP53 -> GADD45G:GADD45B:GADD45A complex
- TP53 -| CDK1
- TP53AIP1:PMAIP1:BAX:BBC3 complex -> CYCS (PMID 15719025)
- CYCS -> CASP9 (PMID 15719025, 14634621)
- CASP9 -> CASP3 (PMID 15719025, 14634621)
- CASP3 -> [Apoptosis] (dashed line; PMID 15719025, 14634621)
- PIDD:FAS:TNFRSF18 complex -> CASP8 (PMID 15719025)
- CASP8 -> BID (PMID 15719025, 14634621)
- CASP8 -> CASP3 (PMID 15719025)
- BID -> CYCS (PMID 14634621)
- GADD45B:GADD45A:GADD45G:DDB2:SESN1:RRM2B complex -> DNA repair and damage prevention (dashed line)
- SFN -| G2/M transition (PMID 19111245)
- G2/M transition -> Cell-cycle progression (dashed line; PMID 19111245)
- CDKN1A -| CDK1
- CDKN1A -| CDK2:CCNE2:CCNE1 complex
- CDK1 -| G2/M checkpoint (dashed line)
- 2xCCNB1:CCNB3 complex -> CDK1
- GADD45G:GADD45B:GADD45A complex -| CDK1
- FANCD2 -| [Cell Cycle] (dashed line)
- CHEK2 -> PML
- CHEK2 -| CDC25C
- CHEK2 -> CDC25A (inhibited by MYC; PMID 19111245)
- CHEK2 -> E2F1
- E2F1 -> MIR17/92a-1 (PMID 17135268)
- E2F1 -> hsa-miR-449c/449a (PMID 19833767)
- E2F1 -> hsa-mir-15b/16-2
- E2F1 -> hsa-miR-106b/25 (PMID 19034270)
- E2F1 -> G1/S transition (PMID 19111245)
- G1/S transition -> Cell-cycle progression (dashed line; PMID 19111245)
- CREB1 -> Cell survival (dashed line)
- SMC1A -| [Cell Cycle] (dashed line)
- Exogenous: Cigarette Smoke Caffeine Radiation (UV) Clastogenes Hypoxia Genotoxic drugs -> DNA adduct
- Exogenous: Cigarette Smoke Caffeine Radiation (UV) Clastogenes Hypoxia Genotoxic drugs -> Double-strand breaks (PMID 15668327)
- DNA adduct -> Double-strand breaks
- Specialized: Somatic hypermutaion V(D)J recombination Class switching -> Double-strand breaks (PMID 15668327)
- APAF1 -> CASP9 (PMID 15719025, 14634621)
- Replication stress -> ATR (promoted by ATRIP, RPA2)
- Alkylating agents -> ATM
- Alkylating agents -> ATR
- hsa-mir-421 -> ATM (PMID 20080624)
- 7-hydroxystaurosporine -| CHEK1
- (hsa-mir-222, hsa-mir-181a, hsa-mir-221) -> CDKN1B (PMID 18521080, 17569667)
- (hsa-mir-222, hsa-mir-181a, hsa-mir-221) -> CDKN1B (PMID 19273599)
- (hsa-mir-222, hsa-mir-181a, hsa-mir-221) -> CDKN1B (PMID 17569667)
- CDKN1B -> SFN (PMID 19111245)
- Caffeine -| ATM (PMID 18004398, 17568790, 16805667, 17943134, 15688066, 17128209, 17380161, 17768402)
- Caffeine -| ATR (PMID 18004398, 17568790, 16805667, 17943134, 15688066, 17128209, 17380161, 17768402)
- ROS -> TP53
- hsa-mir-122 -> CCNG1 (PMID 19120703)
- CCNG1 -> MDM2 (PMID 15077171)
- MDM2 -| TP53 (PMID 14730303)
- ROS -| Estradiol (PMID 19111245)
- Estradiol -> CDKN1B
- Estradiol -> MYC (PMID 19111245)
- Estradiol -> CCND3:CCND1:CCND2:CDK5:CDK6:CDK4 complex (PMID 19111245)
- MYC -| MIR29b-1/29a
- MYC -| MIR15a/16-1
- MYC -| hsa-let-7a-1/7d RNA
- MYC -> MIR17/92a-1 (PMID 15944709)
- MYC -| MIR195/497
- MYC -| hsa-miR-449c/449a
- MIR17 -> CDKN1A (PMID 18212054)
- hsa-mir-106b -> CDKN1A (PMID 20406979)
- PRKDC -| CHEK2
- hsa-mir-24-1 -> H2AX (PMID 19377482)
- RAD1:HUS1:RAD9A complex -> CHEK1
- hsa-mir-210 -> RAD52 (PMID 19141645)
- hsa-mir-373 -> RAD52 (PMID 19141645)
- hsa-mir-203 -> ABL1 (PMID 18538733)
- hsa-mir-34b -> CREB1 (PMID 19258499)
- gga-mir-145 -> MYC (PMID 19202062)
- RAD17:RFC1 complex -> CHEK1
- RB1:E2F1 complex -> RB1 (PMID 19111245)
- RB1:E2F1 complex -> E2F1 (promoted by CDK2:CCNE2:CCNE1 complex; PMID 19111245)
- RB1:E2F1 complex -> [Senescence] (dashed line)
- hsa-mir-449a -> CDC25A (PMID 19833767)
- hsa-mir-449b -> CDC25A (PMID 19833767)
- hsa-mir-16 -> CCNE1 (PMID 18701644)
- hsa-mir-16 -> CCND1 (PMID 18701644)
- CCND1 -> MIR17/92a-1
- gga-mir-15a -> CDC25A (PMID 18949056)
- MIR195 -> CCND1 (PMID 18701644)
- hsa-mir-21 -> CDC25A (PMID 19826040)
- MIR424 -> CCND1 (PMID 18701644)
- hsa-mir-16 -> CDC25A (PMID 19536137)
- hsa-mir-16 -> CCND3 (PMID 18701644)
- MIR330 -> E2F1 (PMID 19597470)
- MIR223 -> E2F1 (PMID 20029046)
- MIR17 -> E2F1 (PMID 15944709)
- gga-mir-20a -> E2F1 (PMID 15944709, 17135249)
- hsa-mir-449a -> CDK6 (PMID 19833767)
- MIR29A -> CDK6 (PMID 20086245)
- MIR29B1 -> CDK6 (PMID 20086245)
- MIR29c -> CDK6 (PMID 20086245)

Gene products (92): MIR29B1, RAD51, APAF1, CCNB1, RAD52, RB1, GADD45B, CDKN1A, ABL1, ATR, MIR223, hsa-mir-222, CDK2, CCND3, GADD45A, CDKN1B, RAD17, RFC1, CHEK1, PIDD, CCND1, BID, CASP9, GADD45G, hsa-mir-21, MIR29A, CCND2, PML, MIR424, NBN, CHEK2, FANCD2, CDK5, hsa-mir-449a, TLK2, hsa-mir-122, TLK1, hsa-mir-373, SFN, gga-mir-15a, BRCA1, DDB2, PMAIP1, RPA2, MIR17, MDM2, FAS, hsa-mir-16, hsa-mir-181a, AKT1, CCNE2, MIR17/92a-1, RAD1, MIR330, hsa-mir-221, PRKDC, CASP8, CCNG1, CASP3, CDK6, ATM, SESN1, E2F1, SMC1A, CYCS, gga-mir-20a, TP53, gga-mir-145, HUS1, hsa-mir-449b, CCNE1, CCNB3, RAD50, MYC, hsa-miR-106b/25, RRM2B, hsa-mir-210, hsa-mir-421, MIR195, CDK1, hsa-miR-449c/449a, CREB1, MRE11, ATRIP, RAD9A, TNFRSF18, H2AX, hsa-mir-34b, hsa-mir-203, MIR29c, hsa-mir-106b, CDC25A

Small molecules: Alkylating agents, Estradiol, Caffeine, 7-hydroxystaurosporine

Linked pathways: Apoptosis; Cell Cycle; Senescence
Diagram labels: Caption:; microRNA; Text; DNA damage source; Change in the Cell condition; Activation; Inhibition; Different pathway; Gene product; Metabolite; Cell membrane; Mitochondrial membrane; miR polycistron; Pathway Link
Literature for components:
- AKT1: PMID 28339062
References:
- Sparmann A et al. (2006) Polycomb silencers control cell fate, development and cancer. Nat Rev Cancer. PMID 17060944
- Antoni L et al. (2007) CHK2 kinase: cancer susceptibility and cancer therapy - two sides of the same coin? Nat Rev Cancer. PMID 18004398
- Gramantieri L et al. (2008) MicroRNA involvement in hepatocellular carcinoma. J Cell Mol Med. PMID 19120703
- Lee SO et al. (2008) MicroRNA15a modulates expression of the cell-cycle regulator Cdc25A and affects hepatic cystogenesis in a rat model of polycystic kidney disease. J Clin Invest. PMID 18949056
- Pagano M et al. (2004) Wagging the dogma; tissue-specific cell cycle control in the mouse embryo. Cell. PMID 15339658
- Reshmi SC et al. (2005) Chromosomal instability in oral cancer cells. J Dent Res. PMID 15668327
- Zhao JJ et al. (2010) microRNA expression profile and identification of miR-29 as a prognostic marker and pathogenetic factor by targeting CDK6 in mantle cell lymphoma. Blood. PMID 20086245
- Cuesta R et al. (2009) miR-181a regulates cap-dependent translation of p27(kip1) mRNA in myeloid cells. Mol Cell Biol. PMID 19273599
- Boutros R et al. (2007) CDC25 phosphatases in cancer cells: key players? Good targets? Nat Rev Cancer. PMID 17568790
- Cory S et al. (2003) The Bcl-2 family: roles in cell survival and oncogenesis. Oncogene. PMID 14634621
- Wang P et al. (2009) microRNA-21 negatively regulates Cdc25A and cell cycle progression in colon cancer cells. Cancer Res. PMID 19826040
- Ljungman M et al. (2004) Transcription - guarding the genome by sensing DNA damage. Nat Rev Cancer. PMID 15343279
- Wang W (2007) Emergence of a DNA-damage response network consisting of Fanconi anaemia and BRCA proteins. Nat Rev Genet. PMID 17768402
- O'Donnell KA et al. (2005) c-Myc-regulated microRNAs modulate E2F1 expression. Nature. PMID 15944709
- Wong P et al. (2010) The miR-17-92 microRNA polycistron regulates MLL leukemia stem cell potential by modulating p21 expression. Cancer Res. PMID 20406979
- Pothof J et al. (2009) MicroRNA-mediated gene silencing modulates the UV-induced DNA-damage response. EMBO J. PMID 19536137
- Hu H et al. (2010) ATM is down-regulated by N-Myc-regulated microRNA-421. Proc Natl Acad Sci U S A. PMID 20080624
- Sengupta S et al. (2005) p53: traffic cop at the crossroads of DNA repair and recombination. Nat Rev Mol Cell Biol. PMID 15688066
- Fornari F et al. (2008) MiR-221 controls CDKN1C/p57 and CDKN1B/p27 expression in human hepatocellular carcinoma. Oncogene. PMID 18521080
- Strasser A (2005) The role of BH3-only proteins in the immune system. Nat Rev Immunol. PMID 15719025
- Ohtsuka T et al. (2004) The negative role of cyclin G in ATM-dependent p53 activation. Oncogene. PMID 15077171
- Lahav G et al. (2004) Dynamics of the p53-Mdm2 feedback loop in individual cells. Nat Genet. PMID 14730303
- Toledo F et al. (2006) Regulating the p53 pathway: in vitro hypotheses, in vivo veritas. Nat Rev Cancer. PMID 17128209
- Vousden KH et al. (2007) p53 in health and disease. Nat Rev Mol Cell Biol. PMID 17380161
- Pulikkan JA et al. (2010) Cell-cycle regulator E2F1 and microRNA-223 comprise an autoregulatory negative feedback loop in acute myeloid leukemia. Blood. PMID 20029046
- Gil J et al. (2006) Regulation of the INK4b-ARF-INK4a tumour suppressor locus: all for one or one for all. Nat Rev Mol Cell Biol. PMID 16921403
- Lal A et al. (2009) miR-24-mediated downregulation of H2AX suppresses DNA repair in terminally differentiated blood cells. Nat Struct Mol Biol. PMID 19377482
- Gong H et al. (2017) Current Issue Forthcoming Issue Special Issues Most Read Most Cited (Dimensions) Most Cited (CrossRef) Social Media Archive Information Online Submission Information for Authors Language Editing Information for Reviewers Editorial Policies Editorial Academy Join Editorial Academy Aims and Scope Abstracting and Indexing Bibliographic Information Information for Librarians Information for Advertisers Reprints and permissions Contact the Editor General Information About Spandidos Conferences Job Opportunities Contact Terms and Conditions p53/microRNA-374b/AKT1 regulates colorectal cancer cell apoptosis in response to DNA damage https://doi.org/10.3892/ijo.2017.3922. PMID 28339062
- Galardi S et al. (2007) miR-221 and miR-222 expression affects the proliferation potential of human prostate carcinoma cell lines by targeting p27Kip1. J Biol Chem. PMID 17569667
- Pigazzi M et al. (2009) miR-34b targets cyclic AMP-responsive element binding protein in acute myeloid leukemia. Cancer Res. PMID 19258499
- Crosby ME et al. (2009) MicroRNA regulation of DNA repair gene expression in hypoxic stress. Cancer Res. PMID 19141645
- Bueno MJ et al. (2008) Genetic and epigenetic silencing of microRNA-203 enhances ABL1 and BCR-ABL1 oncogene expression. Cancer Cell. PMID 18538733
- Lâˆڑأ‰آ¬أکâˆڑأ‡آ¬أ¸âˆڑأ‡آ¬خ©âˆڑأ‰آ¬أکâˆڑأ‡آ¬أ¸âˆڑأ‡آ¬خ©âˆڑأ‰آ¬أ©âˆڑأ‡آ¬آ©brich M et al. (2007) The impact of a negligent G2/M checkpoint on genomic instability and cancer induction. Nat Rev Cancer. PMID 17943134
- . PMID 18212054
- Chargari C et al. (2009) Concurrent hormone and radiation therapy in patients with breast cancer: what is the rationale? Lancet Oncol. PMID 19111245
- Harrison JC et al. (2006) Surviving the breakup: the DNA damage checkpoint. Annu Rev Genet. PMID 16805667
- Sylvestre Y et al. (2007) An E2F/miR-20a autoregulatory feedback loop. J Biol Chem. PMID 17135249
- Woods K et al. (2007) Direct regulation of an oncogenic micro-RNA cluster by E2F transcription factors. J Biol Chem. PMID 17135268
- Sherr CJ et al. (2004) Living with or without cyclins and cyclin-dependent kinases. Genes Dev. PMID 15545627
- Lee KH et al. (2009) MicroRNA-330 acts as tumor suppressor and induces apoptosis of prostate cancer cells through E2F1-mediated suppression of Akt phosphorylation. Oncogene. PMID 19597470
- Yang X et al. (2009) miR-449a and miR-449b are direct transcriptional targets of E2F1 and negatively regulate pRb-E2F1 activity through a feedback loop by targeting CDK6 and CDC25A. Genes Dev. PMID 19833767
- Sachdeva M et al. (2009) p53 represses c-Myc through induction of the tumor suppressor miR-145. Proc Natl Acad Sci U S A. PMID 19202062
- Brosh R et al. (2008) p53-Repressed miRNAs are involved with E2F in a feed-forward loop promoting proliferation. Mol Syst Biol. PMID 19034270
- Zhou BB et al. (2004) Targeting the checkpoint kinases: chemosensitization versus chemoprotection. Nat Rev Cancer. PMID 14993903
- Liu Q et al. (2008) miR-16 family induces cell cycle arrest by regulating multiple cell cycle genes. Nucleic Acids Res. PMID 18701644